A KEGG organism pathway
Organism: Bdellovibrio reynosensis (Prokaryotes > Bacteria > Bdellovibrionota > Bdellovibrio)
Projected from a reference pathway through KEGG orthologs, so not all of it need apply to this organism.
Only part of this genome's gene assignments is listed here.

## Reactions
3-[(3aS,4S,5R,7aS)-5-Hydroxy-7a-methyl-1-oxooctahydro-1H-inden-4-yl]-3-oxopropanoyl-CoA => Acetyl-CoA + (3aS,4S,5R,7aS)-5-Hydroxy-7a-methyl-1-oxooctahydro-1H-indene-4-carboxyl-CoA. 3-[(3aS,4S,5R,7aS)-5-Hydroxy-7a-methyl-1-oxooctahydro-1H-inden-4-yl]-3-oxopropanoyl-CoA + CoA <=> (3aS,4S,5R,7aS)-5-Hydroxy-7a-methyl-1-oxooctahydro-1H-indene-4-carboxyl-CoA + Acetyl-CoA (R13479, EC 2.3.1.16). Catalysed by acetyl-CoA acyltransferase: MNR06_04115.
9-Carboxy-6-methyl-3,7-dioxononanoyl-CoA => Acetyl-CoA + 7-Carboxy-4-methyl-5-oxoheptanoyl-CoA. 9-Carboxy-6-methyl-3,7-dioxononanoyl-CoA + CoA <=> 7-Carboxy-4-methyl-5-oxoheptanoyl-CoA + Acetyl-CoA (R13483, EC 2.3.1.16). Catalysed by acetyl-CoA acyltransferase: MNR06_04115.
3,24-Dioxocholest-4-en-26-oyl-CoA => Propanoyl-CoA + 3-Oxochol-4-en-24-oyl-CoA. 3,24-Dioxocholest-4-en-26-oyl-CoA + CoA <=> 3-Oxochol-4-en-24-oyl-CoA + Propanoyl-CoA (R13467, EC 2.3.1.16). Catalysed by acetyl-CoA acyltransferase: MNR06_04115.
3,22-Dioxochol-4-en-24-oyl-CoA => Acetyl-CoA + 3-Oxopregnene-20-carboxyl-CoA. 3,22-Dioxochol-4-en-24-oyl-CoA + CoA <=> 3-Oxopregnene-20-carboxyl-CoA + Acetyl-CoA (R13471, EC 2.3.1.16). Catalysed by acetyl-CoA acyltransferase: MNR06_04115.

This pathway is Steroid degradation - Bdellovibrio reynosensis.
KEGG pathway brey00984
Class: Metabolism > Xenobiotics biodegradation and metabolism
